# type 1 diabetes mellitus pathway

Organism: Ictidomys tridecemlineatus
Source: Rat Genome Database Pathway Ontology annotations
Evidence codes: ISO sequence orthology

Diabetes mellitus is characterized by abnormally high levels of glucose in the blood. Hereditary and environmental factors are likely contributors but the exact mechanisms are not well understood. The type 1 diabetes mellitus pathway involves alterations in immune response pathways resulting in destruction of the insulin-producing beta cells.

Genes annotated directly (1):
- Alox15 (arachidonate 15-lipoxygenase): ISO PMID:17940120

Identifier: PW:0000239
Synonyms: IDDM pathway; insulin-dependent diabetes mellitus pathway
Parent terms: is a diabetes mellitus pathway; is a immune system disease pathway
